# Glutathione metabolism - Methanoplanus endosymbiosus
KEGG pathway mend00480
Organism: Methanoplanus endosymbiosus (Prokaryotes > Archaea > Methanobacteriota > Methanoplanus)
Derived from the reference map by orthology, which does not show that the pathway is active here.
Class: Metabolism > Metabolism of other amino acids

Reactions
  Cys-Gly => Glycine + L-Cysteine. Cys-Gly + H2O <=> L-Cysteine + Glycine (R00899, EC 3.4.11.2). Catalysed by aminopeptidase N: L6E24_00120.
  R-S-Cysteinylglycine => S-Substituted L-cysteine + Glycine. R-S-Cysteinylglycine + H2O <=> S-Substituted L-cysteine + Glycine (R04951, EC 3.4.11.2). Catalysed by aminopeptidase N: L6E24_00120.
  L-Ornithine => Putrescine. L-Ornithine <=> Putrescine + CO2 (R00670, EC 4.1.1.17). Catalysed by ornithine decarboxylase: L6E24_11945.
